Reactions without an EC number in the metabolic network bigg_Recon3D of Homo sapiens (Human) (part 10 of 14)

- Oxidation of S-3-hydroxy ibuprofen to S-carboxy ibuprofen (IBUP_SCYPCARhep): 3-hydroxy S-ibuprofen + O2 => carboxyibuprofen + H2O [cytoplasm]. Genes: CYP2C9
- Degradation of IDL (IDL_HSDEG): 2 Intermediate Density Lipoprotein + 8 H2O => ApoB100 + ApoE + 8 cholesterol + 8 Rtotal c + 8 R total 2 position + 8 R total 3 position + 8 glycerol [extracellular region]
- Formation of IDL (IDL_HSSYN): ApoB100 + ApoE + 8 cholesterol + 8 Triacylglycerol (homo sapiens) => 2 Intermediate Density Lipoprotein [extracellular region]
- Metabolism (Formation/Degradation) of IleArgIle (ILEARGILEr): 2 L-isoleucine + L-arginine <=> Isoleucyl-Arginyl-Isoleucine + 2 H2O [cytoplasm]
- Metabolism (Formation/Degradation) of IleAsnHis (ILEASNHISr): L-histidine + L-asparagine + L-isoleucine <=> Isoleucyl-Asparaginyl-Histidine + 2 H2O [cytoplasm]
- Metabolism (Formation/Degradation) of IleAsp (ILEASPr): L-aspartate + L-isoleucine <=> Isolecyl-Aspartate + H2O [cytoplasm]
- Metabolism (Formation/Degradation) of IleGlnGlu (ILEGLNGLUr): L-isoleucine + L-glutamine + L-glutamate <=> Isolecyl-Glutaminyl-Glutamate + 2 H2O [cytoplasm]
- Metabolism (Formation/Degradation) of IleGlyArg (ILEGLYARGr): L-isoleucine + glycine + L-arginine <=> Isolecyl-Glycyl-Arginine + 2 H2O [cytoplasm]
- Metabolism (Formation/Degradation) of IleProLys (ILEPROLYSr): L-proline + L-lysine + L-isoleucine <=> Isolecyl-Prolyl-Lysine + 2 H2O [cytoplasm]
- Metabolism (Formation/Degradation) of IleSerArg (ILESERARGr): L-isoleucine + L-serine + L-arginine <=> Isolecyl-Seryl-Arginine + 2 H2O [cytoplasm]
- Metabolism (Formation/Degradation) of IleTrptyr (ILETRPTYRr): L-isoleucine + L-tryptophan + L-tyrosine <=> Isolecyl-Tryptophanyl-Tyrosine + 2 H2O [cytoplasm]
- Acid catalyzed rearrangement of 6-beta-hydroxy-lovastatin-acid form (ISOLVSTAChep): 6'-beta-hydroxy-lovastatin-acid form => 3'-hydroxy-iso-delta-4',5'-hydroxy acid form of lovastatin [cytoplasm]
- Leukoaminochrome Autoxidation (LACROX): O2 + leukoaminochrome => H2O2 + dopaminechrome [cytoplasm]
- UDP-Glucuronosyltransferase (UGT) ER (lithocholic acid) (LCA24GSr): UDP-alpha-D-glucuronate + lithocholate => Lithocholic acid-24glucuronide, CDCA-24G + UDP [endoplasmic reticulum]. Genes: UGT1A3 or UGT2A3 or UGT2B7 or UGT2A1
- UDP-Glucuronosyltransferase (UGT) cytosolic (lithocholic acid) (LCA24GSc): UDP-alpha-D-glucuronate + lithocholate => Lithocholic acid-24glucuronide, CDCA-24G + UDP [cytoplasm]. Genes: UGT1A3 or UGT2A3 or UGT2B7 or UGT2A1
- UDP-Glucuronosyltransferase (UGT) ER (lithocholic acid) (LCA3GSr): UDP-alpha-D-glucuronate + lithocholate => Lithocholic acid-3glucuronide, CDCA-3G + UDP [endoplasmic reticulum]. Genes: UGT2A3 or UGT2B7 or UGT2A1
- UDP-Glucuronosyltransferase (UGT) cytosolic (lithocholic acid) (LCA3GSc): UDP-alpha-D-glucuronate + lithocholate => Lithocholic acid-3glucuronide, CDCA-3G + UDP [cytoplasm]. Genes: UGT2A3 or UGT2B7 or UGT2A1
- Lithocholic acid sulfotransferase (LCASULT): 3'-phosphoadenylyl sulfate + lithocholate => lithocholate 3-sulfate + adenosine 3',5'-bisphosphate + H(+) [cytoplasm]. Genes: SULT2A1
- Lecithin-Cholesterol Acyltransferase, Formation of 1-Myristoylglycerophosphocholine (LCAT10e): cholesterol + phosphatidylcholine(1+) => Cholesterol ester (from FULLR2) + 1-tetradecanoyl-sn-glycero-3-phosphocholine [extracellular region]. Genes: LCAT
- Lecithin-Cholesterol Acyltransferase, Formation of 1-Oleoylglycerophosphocholine (Delta 9) (LCAT11e): cholesterol + phosphatidylcholine(1+) => Cholesterol ester (from FULLR2) + 1-(9Z-octadecenoyl)-sn-glycero-3-phosphocholine [extracellular region]. Genes: LCAT
- Lecithin-Cholesterol Acyltransferase, Formation of 1-Oleoylglycerophosphoethanolamine (Delta 9) (LCAT12e): cholesterol + phosphatidylethanolamine => Cholesterol ester (from FULLR2) + 1-Oleoylglycerophosphoethanolamine (Delta 9) [extracellular region]. Genes: LCAT
- Lecithin-Cholesterol Acyltransferase, Formation of 1-Palmitoleoylglycerophosphocholine (Delta 9) (LCAT13e): cholesterol + phosphatidylcholine(1+) => Cholesterol ester (from FULLR2) + 1-(9Z-hexadecenoyl)-sn-glycero-3-phosphocholine [extracellular region]. Genes: LCAT
- Lecithin-Cholesterol Acyltransferase, Formation of 1-Palmitoylglycerophosphocholine (LCAT14e): cholesterol + phosphatidylcholine(1+) => Cholesterol ester (from FULLR2) + 1-hexadecanoyl-sn-glycero-3-phosphocholine [extracellular region]. Genes: LCAT
- Lecithin-Cholesterol Acyltransferase, Formation of 1-Stearoylglycerophosphocholine (LCAT15e): cholesterol + phosphatidylcholine(1+) => Cholesterol ester (from FULLR2) + 1-octadecanoyl-sn-glycero-3-phosphocholine [extracellular region]. Genes: LCAT
- Lecithin-Cholesterol Acyltransferase, Formation of 1-Stearoylglycerophosphoethanolamine (LCAT16e): cholesterol + phosphatidylethanolamine => Cholesterol ester (from FULLR2) + 1-octadecanoyl-sn-glycero-3-phosphoethanolamine [extracellular region]. Genes: LCAT
- Lecithin-Cholesterol Acyltransferase, Formation of 1-Stearoylglycerophosphoinositol (LCAT17e): 1-phosphatidyl-1D-myo-inositol(1-) + cholesterol => Cholesterol ester (from FULLR2) + 1-octadecanoyl-sn-glycero-3-phospho-(1D-myo-inositol) [extracellular region]. Genes: LCAT
- Lecithin-Cholesterol Acyltransferase, Formation of 2-Linoleoylglycerophosphocholine (LCAT18e): cholesterol + phosphatidylcholine(1+) => Cholesterol ester (from FULLR2) + 2-Linoleoylglycerophosphocholine [extracellular region]. Genes: LCAT
- Lecithin-Cholesterol Acyltransferase, Formation of 2-Linoleoylglycerophosphoethanolamine (LCAT19e): cholesterol + phosphatidylethanolamine => Cholesterol ester (from FULLR2) + 2-(9Z,12Z)-octadecadienoyl-sn-glycero-3-phosphoethanolamine [extracellular region]. Genes: LCAT
- Lecithin-Cholesterol Acyltransferase, Formation of 2-Oleoylglycerophosphocholine (LCAT20e): cholesterol + phosphatidylcholine(1+) => Cholesterol ester (from FULLR2) + 2-Oleoylglycerophosphocholine [extracellular region]. Genes: LCAT
- Lecithin-Cholesterol Acyltransferase, Formation of 2-Palmitoylglycerophosphocholine (LCAT21e): cholesterol + phosphatidylcholine(1+) => Cholesterol ester (from FULLR2) + 2-palmitoylglycerophosphocholine [extracellular region]. Genes: LCAT
- Lecithin-Cholesterol Acyltransferase, Formation of 2-Stearoylglycerophosphocholine (LCAT22e): cholesterol + phosphatidylcholine(1+) => Cholesterol ester (from FULLR2) + 2-Stearoylglycerophosphocholine [extracellular region]. Genes: LCAT
- Lecithin-Cholesterol Acyltransferase, Formation of Cholesterol-Ester (18:3) (LCAT23e): cholesterol + phosphatidylcholine(1+) => lysophosphatidylcholine + (6Z,9Z,12Z-octadecatrienoyl)-cholesterol [extracellular region]. Genes: LCAT
- Lecithin-Cholesterol Acyltransferase, Formation of Cholesterol-Ester (18:1) (LCAT25e): cholesterol + phosphatidylcholine(1+) => lysophosphatidylcholine + (11E-octadecenoyl)-cholesterol [extracellular region]. Genes: LCAT
- Lecithin-Cholesterol Acyltransferase, Formation of Cholesterol-Ester (20:4) (LCAT27e): cholesterol + phosphatidylcholine(1+) => cholesteryl (5Z,8Z,11Z,14Z)-eicosatetraenoate + lysophosphatidylcholine [extracellular region]. Genes: LCAT
- Lecithin-Cholesterol Acyltransferase, Formation of 1-Pentadecanoylglycerophosphocholine (LCAT29e): cholesterol + phosphatidylcholine(1+) => Cholesterol ester (from FULLR2) + 1-pentadecanoyl-sn-glycero-3-phosphocholine [extracellular region]. Genes: LCAT
- Lecithin-Cholesterol Acyltransferase, Formation of 1-Arachidonoylglycerophosphocholine (LCAT2e): cholesterol + phosphatidylcholine(1+) => Cholesterol ester (from FULLR2) + 1-(5Z,8Z,11Z,14Z-eicosatetraenoyl)-sn-glycero-3-phosphocholine [extracellular region]. Genes: LCAT
- Lecithin-Cholesterol Acyltransferase, Formation of 1-Octadeca-Trienoylglycerophosphocholine (LCAT30e): cholesterol + phosphatidylcholine(1+) => Cholesterol ester (from FULLR2) + 1-Octadeca-Trienoylglycerophosphocholine, Sn1-Lpc (18:3, Delta 9, 12, 15) [extracellular region]. Genes: LCAT
- Lecithin-Cholesterol Acyltransferase, Formation of 1-Octadeca-Trienoylglycerophosphocholine (Delta 6, 9, 12) (LCAT31e): cholesterol + phosphatidylcholine(1+) => Cholesterol ester (from FULLR2) + 1-Octadeca-Trienoylglycerophosphocholine, Sn1-Lpc (18:3, Delta 6, 9, 12) [extracellular region]. Genes: LCAT
- Lecithin-Cholesterol Acyltransferase, Formation of 1-NoNADecanoylglycerophosphocholine (LCAT32e): cholesterol + phosphatidylcholine(1+) => Cholesterol ester (from FULLR2) + 1-nonadecanoyl-sn-glycero-3-phosphocholine [extracellular region]. Genes: LCAT
- Lecithin-Cholesterol Acyltransferase, Formation of 1-Eicosenoylglycerophosphocholine (Delta 11) (LCAT33e): cholesterol + phosphatidylcholine(1+) => Cholesterol ester (from FULLR2) + 1-Eicosenoylglycerophosphocholine (Delta 11) ,Sn1-Lpc (20:1) [extracellular region]. Genes: LCAT
- Lecithin-Cholesterol Acyltransferase, Formation of 1-Eicosatetraenoylglycerophosphocholine (Delta 8, 11, 14, 17) (LCAT34e): cholesterol + phosphatidylcholine(1+) => Cholesterol ester (from FULLR2) + 1-[(8Z,11Z,14Z,17Z)-icosatetraenoyl]-sn-glycero-3-phosphocholine [extracellular region]. Genes: LCAT
- Lecithin-Cholesterol Acyltransferase, Formation of 1-Eicosapentenoylglycerophosphocholine (Delta 5, 8, 11, 14, 17) (LCAT35e): cholesterol + phosphatidylcholine(1+) => Cholesterol ester (from FULLR2) + 1-Eicosapentenoylglycerophosphocholine (Delta 5, 8, 11, 14, 17), Sn1-Lpc (20:5) [extracellular region]. Genes: LCAT
- Lecithin-Cholesterol Acyltransferase, Formation of 1-Docosatetraenoylglycerophosphocholine (Delta 7, 10, 13, 16) (LCAT36e): cholesterol + phosphatidylcholine(1+) => Cholesterol ester (from FULLR2) + 1-Docosatetraenoylglycerophosphocholine (Delta 7, 10, 13, 16), Sn1-Lpc (22:4) [extracellular region]. Genes: LCAT
- Lecithin-Cholesterol Acyltransferase, Formation of 1-Docosapentenoylglycerophosphocholine (Delta 7, 10, 13, 16, 19) (LCAT37e): cholesterol + phosphatidylcholine(1+) => Cholesterol ester (from FULLR2) + 1-Docosapentenoylglycerophosphocholine (Delta 7, 10, 13, 16, 19), Sn1-Lpc (22:5)-W3 [extracellular region]. Genes: LCAT
- Lecithin-Cholesterol Acyltransferase, Formation of 1-Docosapentenoylglycerophosphocholine (Delta 4, 7, 10, 13, 16) (LCAT38e): cholesterol + phosphatidylcholine(1+) => Cholesterol ester (from FULLR2) + 1-Docosapentenoylglycerophosphocholine (Delta 4, 7, 10, 13, 16), Sn1-Lpc (22:5)-W6 [extracellular region]. Genes: LCAT
- Lecithin-Cholesterol Acyltransferase, Formation of 1-Docosahexenoylglycerophosphocholine (Delta 4, 7, 10, 13, 16, 19) (LCAT39e): cholesterol + phosphatidylcholine(1+) => Cholesterol ester (from FULLR2) + 1-Docosahexenoylglycerophosphocholine (Delta 4, 7, 10, 13, 16, 19), Sn1-Lpc (22:6) [extracellular region]. Genes: LCAT
- Lecithin-Cholesterol Acyltransferase, Formation of 1-Arachidonoylglycerophosphoethanolamine (LCAT3e): cholesterol + phosphatidylethanolamine => Cholesterol ester (from FULLR2) + 1-arachidonoyl-sn-glycero-3-phosphoethanolamine [extracellular region]. Genes: LCAT
- Lecithin-Cholesterol Acyltransferase, Formation of 1-Eicosatrienoylglycerophosphoethanolamine (Delta 11, 14, 17) (LCAT40e): cholesterol + phosphatidylethanolamine => Cholesterol ester (from FULLR2) + 1-Eicosatrienoylglycerophosphoethanolamine (Delta 11, 14, 17), Lpe (20:3) [extracellular region]. Genes: LCAT
- Lecithin-Cholesterol Acyltransferase, Formation of 1-Docosahexenoylglyceroethanolamine (Delta 4, 7, 10, 13, 16, 19) (LCAT41e): cholesterol + phosphatidylethanolamine => Cholesterol ester (from FULLR2) + 1-Docosahexenoylglyceroethanolamine (Delta 4, 7, 10, 13, 16, 19), Lpe (22:6) [extracellular region]. Genes: LCAT
- Lecithin-Cholesterol Acyltransferase, Formation of 1-Docosatetraenoyglycerophosphoethanolamine (22:4, Delta 7, 10, 13, 16) (LCAT42e): cholesterol + phosphatidylethanolamine => Cholesterol ester (from FULLR2) + 1-Docosatetraenoyglycerophosphoethanolamine (22:4, Delta 7, 10, 13, 16) [extracellular region]. Genes: LCAT
- Lecithin-Cholesterol Acyltransferase, Formation of 1-Dihomo-Linolenoylglycerophosphoethanolamine (20:3, Delta 8, 11, 14) (LCAT43e): cholesterol + phosphatidylethanolamine => Cholesterol ester (from FULLR2) + 1-Dihomo-Linolenoylglycerophosphoethanolamine (20:3, Delta 8, 11, 14) [extracellular region]. Genes: LCAT
- Lecithin-Cholesterol Acyltransferase, Formation of 1-Didecanoylglycerophosphoethanolamine (C12:0 Pe) (LCAT44e): cholesterol + phosphatidylethanolamine => Cholesterol ester (from FULLR2) + PE(12:0/0:0) [extracellular region]. Genes: LCAT
- Lecithin-Cholesterol Acyltransferase, Formation of 1-Myristoylglycerophosphoethanolamine (C14:0 Pe) (LCAT45e): cholesterol + phosphatidylethanolamine => Cholesterol ester (from FULLR2) + 1-tetradecanoyl-sn-glycero-3-phosphoethanolamine [extracellular region]. Genes: LCAT
- Lecithin-Cholesterol Acyltransferase, Formation of 1-Tridecanoylglycerophosphoethanolamine (C13:0 Pe) (LCAT46e): cholesterol + phosphatidylethanolamine => Cholesterol ester (from FULLR2) + 1-Tridecanoylglycerophosphoethanolamine (C13:0 Pe) [extracellular region]. Genes: LCAT
- Lecithin-Cholesterol Acyltransferase, Formation of 1-Pentadecanoylglycerophosphoethanolamine (C15:0 Pe) (LCAT47e): cholesterol + phosphatidylethanolamine => Cholesterol ester (from FULLR2) + LysoPE(0:0/15:0) [extracellular region]. Genes: LCAT
- Lecithin-Cholesterol Acyltransferase, Formation of 1-Heptadecanoylglycerophosphoethanolamine (C17:0 Pe) (LCAT48e): cholesterol + phosphatidylethanolamine => Cholesterol ester (from FULLR2) + 1-Heptadecanoylglycerophosphoethanolamine (C17:0 Pe) [extracellular region]. Genes: LCAT
- Lecithin-Cholesterol Acyltransferase, Formation of 1-Dihomo-Linolenoylglycerophosphocholine (20:3, Delta 8, 11, 14) (LCAT49e): cholesterol + phosphatidylcholine(1+) => Cholesterol ester (from FULLR2) + 1-[(8Z,11Z,14Z)-icosatrienoyl]-sn-glycero-3-phosphocholine [extracellular region]. Genes: LCAT
- Lecithin-Cholesterol Acyltransferase, Formation of 1-Arachidonoylglycerophosphoinositol (LCAT4e): 1-phosphatidyl-1D-myo-inositol(1-) + cholesterol => Cholesterol ester (from FULLR2) + 1-arachidonoyl-sn-glycero-3-phospho-1D-myo-inositol [extracellular region]. Genes: LCAT
- Lecithin-Cholesterol Acyltransferase, Formation of 1-1-Lignocericylglycerophosphocholine (24:0) (LCAT50e): cholesterol + phosphatidylcholine(1+) => Cholesterol ester (from FULLR2) + 1-tetracosanoyl-sn-glycero-3-phosphocholine [extracellular region]. Genes: LCAT
- Lecithin-Cholesterol Acyltransferase, Formation of Lysopc A C26:1 (Delta 5) (LCAT51e): cholesterol + phosphatidylcholine(1+) => Cholesterol ester (from FULLR2) + Lysopc A C26:1 (Delta 5) [extracellular region]. Genes: LCAT
- Lecithin-Cholesterol Acyltransferase, Formation of Lysopc A C28:1 (Delta 5) (LCAT52e): cholesterol + phosphatidylcholine(1+) => Cholesterol ester (from FULLR2) + Lysopc A C28:1 (Delta 5) [extracellular region]. Genes: LCAT
- Lecithin-Cholesterol Acyltransferase, Formation of Lysopc A C28:0 (LCAT53e): cholesterol + phosphatidylcholine(1+) => Cholesterol ester (from FULLR2) + 1-octacosanoyl-sn-glycero-3-phosphocholine [extracellular region]. Genes: LCAT
- Lecithin-Cholesterol Acyltransferase, Formation of 1-Palmitoylglycerophosphoethanolamine (LCAT54e): cholesterol + phosphatidylethanolamine => Cholesterol ester (from FULLR2) + 1-hexadecanoyl-sn-glycero-3-phosphoethanolamine [extracellular region]. Genes: LCAT
- Lecithin-Cholesterol Acyltransferase, Formation of 1-Palmitoylglycerophosphoinositol (LCAT55e): 1-phosphatidyl-1D-myo-inositol(1-) + cholesterol => Cholesterol ester (from FULLR2) + 1-hexadecanoyl-sn-glycero-3-phospho-(1D-myo-inositol) [extracellular region]. Genes: LCAT
- Lecithin-Cholesterol Acyltransferase, Formation of 1-Hexadecenoylglycerophosphoethanolamine (C16:1 Pe, Delta 9) (LCAT56e): cholesterol + phosphatidylethanolamine => Cholesterol ester (from FULLR2) + 1-Hexadecenoylglycerophosphoethanolamine (C16:1 Pe, Delta 9) [extracellular region]. Genes: LCAT
- Lecithin-Cholesterol Acyltransferase, Formation of 1-Docosahexaenoylglycerophosphocholine (LCAT57e): cholesterol + phosphatidylcholine(1+) => Cholesterol ester (from FULLR2) + 1-Docosahexaenoylglycerophosphocholine [extracellular region]. Genes: LCAT
- Lecithin-Cholesterol Acyltransferase, Formation of 1-Eicosadienoylglycerophosphocholine (Delta 11, 14) (LCAT5e): cholesterol + phosphatidylcholine(1+) => Cholesterol ester (from FULLR2) + 1-Eicosadienoylglycerophosphocholine (Delta 11,14) [extracellular region]. Genes: LCAT
- Lecithin-Cholesterol Acyltransferase, Formation of 1-Eicosatrienoylglycerophosphocholine (Delta 11, 14, 17) (LCAT6e): cholesterol + phosphatidylcholine(1+) => Cholesterol ester (from FULLR2) + 1-Eicosatrienoylglycerophosphocholine (Delta 11, 14, 17) [extracellular region]. Genes: LCAT
- Lecithin-Cholesterol Acyltransferase, Formation of 1-Heptadecanoylglycerophosphocholine (LCAT7e): cholesterol + phosphatidylcholine(1+) => Cholesterol ester (from FULLR2) + 1-heptadecanoyl-sn-glycero-3-phosphocholine [extracellular region]. Genes: LCAT
- Lecithin-Cholesterol Acyltransferase, Formation of 1-Linoleoylglycerophosphocholine (Delta 9, 12) (LCAT8e): cholesterol + phosphatidylcholine(1+) => Cholesterol ester (from FULLR2) + 1-(9Z,12Z)-octadecadienoyl-sn-glycero-3-phosphocholine [extracellular region]. Genes: LCAT
- Lecithin-Cholesterol Acyltransferase, Formation of 1-Linoleoylglycerophosphoethanolamine (Delta 9, 12) (LCAT9e): cholesterol + phosphatidylethanolamine => Cholesterol ester (from FULLR2) + 1-Linoleoylglycerophosphoethanolamine (Delta 9,12) [extracellular region]. Genes: LCAT
- Degradation of LDL (LDL_HSDEG): Low Density Lipoprotein + H2O => 2 ApoB100 + 5 cholesterol + 2 phosphatidylcholine(1+) + Rtotal c + R total 2 position + R total 3 position + glycerol [extracellular region]
- Formation of LDL (LDL_HSSYN): 2 ApoB100 + 5 cholesterol + 2 phosphatidylcholine(1+) + Triacylglycerol (homo sapiens) => Low Density Lipoprotein [extracellular region]
- Metabolism (Formation/Degradation) of LeuAlaArg (LEUALAARGr): L-alanine + L-leucine + L-arginine <=> Leucyl-Alanyl-Arginine + 2 H2O [cytoplasm]
- Metabolism (Formation/Degradation) of LeuAsnAsp (LEUASNASPr): L-asparagine + L-leucine + L-aspartate <=> Leucyl-Asparaginyl-Aspartate + 2 H2O [cytoplasm]
- Metabolism (Formation/Degradation) of LeuAspLys (LEUASPLYSr): L-lysine + L-leucine + L-aspartate <=> Leucyl-Aspartyl-Lysine + 2 H2O [cytoplasm]
- Metabolism (Formation/Degradation) of LeuLeuTrp (LEULEUTRPr): 2 L-leucine + L-tryptophan <=> Leucyl-Leucyl-Tryptophan + 2 H2O [cytoplasm]
- Metabolism (Formation/Degradation) of LeuProArg (LEUPROARGr): L-proline + L-leucine + L-arginine <=> Leucyl-Prolyl-Arginine + 2 H2O [cytoplasm]
- Metabolism (Formation/Degradation) of LeuSerTrp (LEUSERTRPr): L-leucine + L-tryptophan + L-serine <=> Leu-Ser-Trp + 2 H2O [cytoplasm]
- Metabolism (Formation/Degradation) of LeuTrpArg (LEUTRPARGr): L-leucine + L-tryptophan + L-arginine <=> Leucyl-Tryptophanyl-Arginine + 2 H2O [cytoplasm]
- Metabolism (Formation/Degradation) of LeuTrp (LEUTRPr): L-leucine + L-tryptophan <=> Leucyl-Tryptophan + H2O [cytoplasm]
- Metabolism (Formation/Degradation) of Leutyrtyr (LEUTYRTYRr): L-leucine + 2 L-tyrosine <=> Leucyl-Tyrosyl-Tyrosine + 2 H2O [cytoplasm]
- Metabolism (Formation/Degradation) of LeuVal (LEUVALr): L-leucine + L-valine <=> Leucyl-Valine + H2O [cytoplasm]
- Lipase, Extracellular, Formation of 1-Palmitoylglycerol (LPS5e): Diacylglycerol (homo sapiens) + H2O => 1-hexadecanoyl-sn-glycerol + Rtotal c [extracellular region]. Genes: CEL or LPL
- Lipase, Extracellular, Formation of 1-Stearoylglycerol (LPS6e): Diacylglycerol (homo sapiens) + H2O => 1-octadecanoylglycerol + Rtotal c [extracellular region]. Genes: CEL or LPL
- Lipase, Extracellular, Formation of 1-Linoleoylglycerol (LPS7e): Diacylglycerol (homo sapiens) + H2O => 1-(5Z,8Z,11Z,14Z-eicosatetraenoyl)-glycerol + Rtotal c [extracellular region]. Genes: CEL or LPL
- Oxidation of losartan to active metabolite EXP3174 (M6) in hepatocytes (LST4EXPhr): losartan + O2 => losartan carboxylic acid + H2O [endoplasmic reticulum]. Genes: CYP2C9 or CYP3A4
- Formation of losartan-N1-glucuronide in hepatocytes (LSTN1GLUChr): UDP-alpha-D-glucuronate + losartan => UDP + Losartan-N1-glucuronide [endoplasmic reticulum]. Genes: UGT1A10
- Oxidation of losartan to Losartan-M1 in hepatocytes (LSTNM1hr): losartan + NADPH + H(+) + O2 => NADP(+) + Losartan-M1 + H2O [endoplasmic reticulum]. Genes: CYP2C9 or CYP3A4
- Oxidation of losartan to Losartan-M2 in hepatocytes (LSTNM2hr): losartan + NADPH + H(+) + O2 => NADP(+) + Losartan-M2 + H2O [endoplasmic reticulum]. Genes: CYP2C9 or CYP3A4
- Glucuronidation of losartan-M6 to losartan-M4 in hepatocytes (LSTNM4hr): UDP-alpha-D-glucuronate + losartan carboxylic acid => UDP + Losartan-M4 (glucuronide derivative) [endoplasmic reticulum]
- Oxidation of losartan to Losartan-M5 in hepatocytes (LSTNM5hr): losartan + NADPH + H(+) + O2 => NADP(+) + Losartan-M5 + H2O [endoplasmic reticulum]. Genes: CYP2C9 or CYP3A4
- Glucuronidation of losartan to losartan-M7/Losartan-N2-glucuronide in hepatocytes (LSTNM7hr): UDP-alpha-D-glucuronate + losartan => UDP + Losartan-N2-glucuronide / Losartan-M7 [endoplasmic reticulum]. Genes: UGT1A10 or UGT1A1 or UGT1A3 or UGT1A4 or UGT1A7 or UGT1A8 or UGT1A9 or UGT2B7 or UGT2B17
- Reconversion of open acid form to lactone form of lovastatin (LVACLAChep): ATP + lovastatin carboxylate => diphosphate + AMP + lovastatin [cytoplasm]
- Hydroxylation of lovastatin-hydroxyacid form to 6-beta-hydroxy-lovastatin-acid form (LVSTACOXD6Hhep): NADPH + lovastatin carboxylate + 2 H(+) + O2 => NADP(+) + 6'-beta-hydroxy-lovastatin-acid form + H2O [endoplasmic reticulum]. Genes: CYP2C8 or CYP3A4 or CYP3A5
- Hydroxylation of lovastatin-hydroxyacid form to 6-beta-hydroxy-lovastatin-acid form (LVSTACOXD6MEhep): NADPH + lovastatin carboxylate + 2 H(+) + O2 => NADP(+) + 6'-exomethylene-lovastatin-acid form + 2 H2O [endoplasmic reticulum]. Genes: CYP2C8 or CYP3A4 or CYP3A5
- Oxidation of lovastatin to 3-hydroxy-lovastatin in hepatocytes (LVSTOXD3Hhep): NADPH + H(+) + lovastatin + O2 => NADP(+) + 3''-hydroxy-lovastatin lactone form + H2O [endoplasmic reticulum]. Genes: CYP2C8 or CYP3A4 or CYP3A5
- Oxidation of lovastatin to 6-beta-hydroxy-lovastatin in hepatocytes (LVSTOXD6Hhep): NADPH + H(+) + lovastatin + O2 => NADP(+) + 6'-beta-hydroxy-lovastatin lactone form + H2O [endoplasmic reticulum]. Genes: CYP2C8 or CYP3A4 or CYP3A5
- Oxidation of lovastatin to 6-exomethylene-lovastatin in hepatocytes (LVSTOXD6METhep): NADPH + H(+) + lovastatin + O2 => NADP(+) + 6'-exomethylene-lovastatin lactone form + 2 H2O [endoplasmic reticulum]. Genes: CYP2C8 or CYP3A4 or CYP3A5
- Acetylation of Lysine (LYSACm): acetyl-CoA + L-lysine => CoA + H(+) + N-acetyl-L-lysine [mitochondrion]
- Metabolism (Formation/Degradation) of LysArgLeu (LYSARGLEUr): L-lysine + L-leucine + L-arginine <=> 2 H(+) + Lys-Arg-Leu + 2 H2O [cytoplasm]
- Metabolism (Formation/Degradation) of LysCysHis (LYSCYSHISr): L-histidine + L-lysine + L-cysteine <=> Lysyl-Cysteinyl-Histidine + 2 H2O [cytoplasm]
- Metabolism (Formation/Degradation) of LysGlnPhe (LYSGLNPHEr): L-lysine + L-glutamine + L-phenylalanine <=> Lysyl-Glutaminyl-Phenylalanine + 2 H2O [cytoplasm]
- Metabolism (Formation/Degradation) of LysGluGlu (LYSGLUGLUr): L-lysine + 2 L-glutamate <=> Lysyl-Glutamyl-Glutamate + 2 H2O [cytoplasm]
- Metabolism (Formation/Degradation) of LysLysLys (LYSLYSLYSr): 3 L-lysine <=> Lysyl-Lysyl-Lysine + 2 H2O [cytoplasm]
- Metabolism (Formation/Degradation) of LysPheIle (LYSPHEILEr): L-lysine + L-isoleucine + L-phenylalanine <=> Lysyl-Phenylalanyl-Isoleucine + 2 H2O [cytoplasm]
- Metabolism (Formation/Degradation) of LysTrpArg (LYSTRPARGr): L-lysine + L-tryptophan + L-arginine <=> 2 H(+) + Lys-Trp-Arg + 2 H2O [cytoplasm]
- Metabolism (Formation/Degradation) of LystyrIle (LYSTYRILEr): L-lysine + L-isoleucine + L-tyrosine <=> Lysyl-Tyrosyl-Isoleucine + 2 H2O [cytoplasm]
- Metabolism (Formation/Degradation) of LysValPhe (LYSVALPHEr): L-lysine + L-valine + L-phenylalanine <=> H(+) + Lys-Val-Phe + 2 H2O [cytoplasm]
- Metabolism (Formation/Degradation) of LysValTrp (LYSVALTRPr): L-lysine + L-tryptophan + L-valine <=> Lysyl-Valyl-Tryptophan + 2 H2O [cytoplasm]
- Lipase, Extracellular, Formation of 1-Linoleoylglycerol (MAGLINL_HSe): Diacylglycerol (homo sapiens) + H2O => 3-(9Z,12Z)-octadecadienoyl-sn-glycerol + Rtotal c [extracellular region]. Genes: CEL or LPL
- Lipase, Extracellular, Formation of 1-Oleoylglycerol (MAGOLE_HSe): Diacylglycerol (homo sapiens) + H2O => 1-(9Z-octadecenoyl)-glycerol + Rtotal c [extracellular region]. Genes: CEL or LPL
- MDZGLChr (MDZGLChr): UDP-alpha-D-glucuronate + H(+) + midazolam => UDP + Midazolam-glucuronide [endoplasmic reticulum]
- Metabolism (Formation/Degradation) of MetArgLeu (METARGLEUr): L-leucine + L-methionine + L-arginine <=> Methionyl-Arginyl-Leucine + 2 H2O [cytoplasm]
- Metabolism (Formation/Degradation) of MetAsntyr (METASNTYRr): L-asparagine + L-tyrosine + L-methionine <=> Methionyl-Asparaginyl-Tyrosine + 2 H2O [cytoplasm]
- Methionine Decarboxylase (METDECARc): H(+) + 4-methylsulfanyl-2-oxobutanoate => CO2 + S-Methyl propanethioate [cytoplasm]
- Metabolism (Formation/Degradation) of MetGlntyr (METGLNTYRr): L-tyrosine + L-glutamine + L-methionine <=> Met-Gln-Tyr + 2 H2O [cytoplasm]
- Metabolism (Formation/Degradation) of MetGlyArg (METGLYARGr): glycine + L-methionine + L-arginine <=> Methionyl-Glycyl-Arginine + 2 H2O [cytoplasm]
- Metabolism (Formation/Degradation) of MetHisLys (METHISLYSr): L-histidine + L-lysine + L-methionine <=> Methionyl-Histidyl-Lysine + 2 H2O [cytoplasm]
- Formation of Methyl-Succinate (METHSUCC): (2S)-methylsuccinyl-CoA + H(+) + H2O => CoA + 2-methylbutanedioic acid [cytoplasm]
- Metabolism (Formation/Degradation) of MetMetIle (METMETILEr): L-isoleucine + 2 L-methionine <=> Methionyl-Methionyl-Isoleucine + 2 H2O [cytoplasm]
- Metabolism (Formation/Degradation) of MetPheArg (METPHEARGr): L-methionine + L-arginine + L-phenylalanine <=> Methionyl-Phenylalanyl-Arginine + 2 H2O [cytoplasm]
- Metabolism (Formation/Degradation) of MetTrpPhe (METTRPPHEr): L-tryptophan + L-methionine + L-phenylalanine <=> Methionyl-Tryptophanyl-Phenylalanine + 2 H2O [cytoplasm]
- Oxidation of gliclazide to methyl-hydroxy-gliclazide in hepatocytes (MHGLZhr): NADPH + H(+) + gliclazide + O2 => N-[[(hexahydrocyclopenta[c]pyrrol-2(1H)-yl)amino]carbonyl]-4-(hydroxymethyl)-Benzenesulfonamide + NADP(+) + H2O [endoplasmic reticulum]. Genes: CYP2C9 or CYP2C18 or CYP2C19
- Formation of Mevalonate-Lactone (MVLACc): (R)-mevalonate + H(+) => (S)-mevalonolactone + H2O [cytoplasm]
- Formation of Myelin Sheath (MYELIN_HSSYN): 1-phosphatidyl-1D-myo-inositol(1-) + Phosphatidylserine (homo sapiens) + cholesterol + phosphatidylethanolamine + Sphingomyelin (homo sapiens) + phosphatidylcholine(1+) + Sulfatide galactocerebroside (homo sapiens) => Myelin Sheath [cytoplasm]
- Acetylation of 3-Methoxy-Tyrosine (NACVANALAm): 3-O-methyl-L-dopa + acetyl-CoA => CoA + N-Acetylvanilalanine [mitochondrion]
- Dt-Diaphorase: NADP Quinone Oxireductase (NADPQNOXR): NADPH + H(+) + dopaminechrome => NADP(+) + leukoaminochrome [cytoplasm]. Genes: NQO1
- Dt-Diaphorase: NAD Quinone Oxireductase (NADQNOXR): NADH + H(+) + dopaminechrome => NAD(+) + leukoaminochrome [cytoplasm]. Genes: NQO1
- NAPQIhr (NAPQIhr): NADPH + 4-acetamidophenol + O2 => NADP(+) + N-acetyl-1,4-benzoquinone imine + H2O [endoplasmic reticulum]
- Demethylation of rosuvastatin in hepatocytes (NDERSVhc): 2 S-adenosyl-L-homocysteine + NADPH + 3 H(+) + O2 + Rosuvastatin => 2 S-adenosyl-L-methionine + NADP(+) + H2O2 + N-desmethyl-rosuvastatin [endoplasmic reticulum]. Genes: CYP2C9 or CYP2C19
- Sialidase, Plasma Membrane (Neu3) (NEU32e): GD1a (homo sapiens) + H2O => a ganglioside GM1 (d18:1(4E)) + N-acetyl-beta-neuraminate [extracellular region]. Genes: NEU3
- Sialidase, Cytosol (Neu2) (NEU21): GD1a (homo sapiens) + H2O => a ganglioside GM1 (d18:1(4E)) + N-acetyl-beta-neuraminate [cytoplasm]. Genes: NEU2
- Sialidase, Nucleus (Neu3 Or Neu1) (NEU38n): GD1a (homo sapiens) + H2O => a ganglioside GM1 (d18:1(4E)) + N-acetyl-beta-neuraminate [nucleus]. Genes: NEU1 or NEU3
- Sialidase, Plasma Membrane (Neu3) (NEU33e): a ganglioside GD1b (d18:1(4E)) + H2O => a ganglioside GM1 (d18:1(4E)) + N-acetyl-beta-neuraminate [extracellular region]. Genes: NEU3
- Sialidase, Cytosol (Neu2) (NEU22): a ganglioside GD1b (d18:1(4E)) + H2O => a ganglioside GM1 (d18:1(4E)) + N-acetyl-beta-neuraminate [cytoplasm]. Genes: NEU2
- Sialidase, Plasma Membrane (Neu3) (NEU34e): GT1b + H2O => N-acetyl-beta-neuraminate + a ganglioside GD1b (d18:1(4E)) [extracellular region]. Genes: NEU3
- Sialidase, Cytosol (Neu2) (NEU23): GT1b + H2O => N-acetyl-beta-neuraminate + a ganglioside GD1b (d18:1(4E)) [cytoplasm]. Genes: NEU2
- Sialidase, Cytosol (Neu2) (NEU24): a ganglioside GM1 (d18:1(4E)) + H2O => N-acetyl-beta-neuraminate + a ganglioside GA1 (d18:1(4E)) [cytoplasm]. Genes: NEU2
- Sialidase, Cytosol (Neu2) (NEU25): a ganglioside GM2 (d18:1(4E)) + H2O => N-acetyl-beta-neuraminate + a ganglioside GA2 (d18:1(4E)) [cytoplasm]. Genes: NEU2
- Sialidase, Plasma Membrane (Neu3) (NEU310e): GD1c (homo sapiens) + H2O => a ganglioside GM1b (d18:1(4E)) + N-acetyl-beta-neuraminate [extracellular region]
- Sialidase, Plasma Membrane (Neu3) (NEU35e): GD3 (homo sapiens) + H2O => N-acetyl-beta-neuraminate + Ganglioside GM3 (homo sapiens) [extracellular region]. Genes: NEU3
- Sialidase, Plasma Membrane (Neu3) (NEU37e): GD2 (homo sapiens) + H2O => N-acetyl-beta-neuraminate + a ganglioside GM2 (d18:1(4E)) [extracellular region]. Genes: NEU3
- Sialidase, Plasma Membrane (Neu3) (NEU39e): a ganglioside GM1b (d18:1(4E)) + H2O => N-acetyl-beta-neuraminate + a ganglioside GA1 (d18:1(4E)) [extracellular region]. Genes: NEU3
- Oxidation of acid metabolite of nifedipine in hepatocytes (NFDACOXDhc): Acid metabolite of nifedipine + NADPH + O2 => Hydroxy metabolite of nifedipine + NADP(+) + H2O [endoplasmic reticulum]. Genes: CYP3A4 or CYP3A5
- Demethylation of nitropyridine metabolite of nifedipine in hepatocytes (NFDDMEThr): Nitropyridine metabolite of nifedipine + S-adenosyl-L-homocysteine => Acid metabolite of nifedipine + S-adenosyl-L-methionine [endoplasmic reticulum]
- Lactonization of hydroxy metabolite of nifedipine in hepatocytes (NFDLAChc): Lactone form of nifedipine + H2O <=> Hydroxy metabolite of nifedipine [cytoplasm]
- Oxidation of nifepine to nitropyridine metabolite in hepatocytes (NFDOXDhc): nifedipine + NADP(+) => Nitropyridine metabolite of nifedipine + NADPH [cytoplasm]
- Nitric Oxide Synthase (No Forming) (NOS2_2): N(omega)-hydroxy-L-arginine + NADPH + O2 => nitric oxide + NADP(+) + L-citrulline + H2O [cytoplasm]. Genes: 201288_AT1 or 645740_AT1 or NOS1 or NOS2 or NOS3
- Transport of 11-Octadecenoyl Carnitine into the Mitochondrial Matrix (OCD11COACPT1_1): (R)-carnitine + (11Z)-octadecenoyl-CoA <=> CoA + CAR(18:1(11E)) [cytoplasm]. Genes: CPT1C or CPT1A or CPT1B
- Transport of 11-Octadecenoyl Carnitine into the Mitochondrial Matrix (OCD11CRNCPT2_1): (R)-carnitine + (11Z)-octadecenoyl-CoA <=> CoA + CAR(18:1(11E)) [mitochondrion]. Genes: CPT2
- Formation of Oleoyl Ethanolamide (OLEETH): 1-Oleoylglycerophosphoethanolamine (Delta 9) + H2O => N-(9Z-octadecenoyl) ethanolamine + phosphatidate(2-) [extracellular region]. Genes: PLD1 or PLD2
- Conjugation of oxypurinol to oxypurinol-1-riboside (OXYP1CONJ): alloxanthine + Udp-ribose => UDP + 3 H(+) + Oxypurinol-1-riboside [cytoplasm]
- Conjugation of oxypurinol to oxypurinol-7-riboside (OXYP2CONJ): alloxanthine + Udp-ribose => UDP + 3 H(+) + Oxypurinol-7-riboside [cytoplasm]
- Formation of 1-Arachidonoylglycerophosphoinositol by Phospholipase A2 (PAILAR_HSPLA2): 1-phosphatidyl-1D-myo-inositol(1-) + H2O => 1-arachidonoyl-sn-glycero-3-phospho-1D-myo-inositol + R total 2 position [cytoplasm]. Genes: PLA2G6 or PLA2G4A or PLA2G4B or PLA2G4E or PLA2G3 or PLA2G5 or PLA2G2A or PLA2G2F or PLA2G12A
- Formation of 1-Palmitoylglycerophosphoinositol by Phospholipase A2 (PAILPALM_HSPLA2): 1-phosphatidyl-1D-myo-inositol(1-) + H2O => 1-hexadecanoyl-sn-glycero-3-phospho-(1D-myo-inositol) + R total 2 position [cytoplasm]. Genes: PLA2G6 or PLA2G4A or PLA2G4B or PLA2G4E or PLA2G3 or PLA2G5 or PLA2G2A or PLA2G2F or PLA2G12A
- Formation of 2-Linoleoylglycerophosphocholine by Phospholipase A2 (PCHOL2LINL_HSPLA2): phosphatidylcholine(1+) + H2O => R total 2 position + 2-Linoleoylglycerophosphocholine [cytoplasm]. Genes: PLA2G6 or PLA2G4A or PLA2G4B or PLA2G4E or PLA2G3 or PLA2G5 or PLA2G2A or PLA2G2F or PLA2G12A
- Formation of 2-Oleoylglycerophosphocholine by Phospholipase A2 (PCHOL2OLE_HSPLA2): phosphatidylcholine(1+) + H2O => 2-Oleoylglycerophosphocholine + R total 2 position [cytoplasm]. Genes: PLA2G6 or PLA2G4A or PLA2G4B or PLA2G4E or PLA2G3 or PLA2G5 or PLA2G2A or PLA2G2F or PLA2G12A
- Formation of 2-Palmitoylglycerophosphocholine by Phospholipase A2 (PCHOL2PALM_HSPLA2): phosphatidylcholine(1+) + H2O => 2-palmitoylglycerophosphocholine + R total 2 position [cytoplasm]. Genes: PLA2G6 or PLA2G4A or PLA2G4B or PLA2G4E or PLA2G3 or PLA2G5 or PLA2G2A or PLA2G2F or PLA2G12A
- Formation of 2-Stearoylglycerophosphocholine by Phospholipase A2 (PCHOL2STE_HSPLA2): phosphatidylcholine(1+) + H2O => 2-Stearoylglycerophosphocholine + R total 2 position [cytoplasm]. Genes: PLA2G6 or PLA2G4A or PLA2G4B or PLA2G4E or PLA2G3 or PLA2G5 or PLA2G2A or PLA2G2F or PLA2G12A
- Formation of 1-Arachidonoyl-Glycero-3-Phosphocholine by Phospholipase A2 (PCHOLAR_HSPLA2): phosphatidylcholine(1+) + H2O => 1-(5Z,8Z,11Z,14Z-eicosatetraenoyl)-sn-glycero-3-phosphocholine + R total 2 position [cytoplasm]. Genes: PLA2G6 or PLA2G4A or PLA2G4B or PLA2G4E or PLA2G3 or PLA2G5 or PLA2G2A or PLA2G2F or PLA2G12A
- Formation of 1-Eicosadienoylglycerophosphocholine (Delta 11, 14) by Phospholipase A2 (PCHOLDEIC_HSPLA2): phosphatidylcholine(1+) + H2O => R total 2 position + 1-Eicosadienoylglycerophosphocholine (Delta 11,14) [cytoplasm]. Genes: PLA2G6 or PLA2G4A or PLA2G4B or PLA2G4E or PLA2G3 or PLA2G5 or PLA2G2A or PLA2G2F or PLA2G12A
- Formation of 1-Eicosatrienoylglycerophosphocholine (Delta 11, 14, 17) by Phospholipase A2 (PCHOLDET_HSPLA2): phosphatidylcholine(1+) + H2O => R total 2 position + 1-Eicosatrienoylglycerophosphocholine (Delta 11, 14, 17) [cytoplasm]. Genes: PLA2G6 or PLA2G4A or PLA2G4B or PLA2G4E or PLA2G3 or PLA2G5 or PLA2G2A or PLA2G2F or PLA2G12A
- Formation of 1-Docosahexaenoylglycerophosphocholine by Phospholipase A2 (PCHOLDOC_HSPLA2): phosphatidylcholine(1+) + H2O => R total 2 position + 1-Docosahexaenoylglycerophosphocholine [cytoplasm]. Genes: PLA2G6 or PLA2G4A or PLA2G4B or PLA2G4E or PLA2G3 or PLA2G5 or PLA2G2A or PLA2G2F or PLA2G12A
- Formation of 1-Heptadecanoylglycerophosphocholine by Phospholipase A2 (PCHOLHEP_HSPLA2): phosphatidylcholine(1+) + H2O => 1-heptadecanoyl-sn-glycero-3-phosphocholine + R total 2 position [cytoplasm]. Genes: PLA2G6 or PLA2G4A or PLA2G4B or PLA2G4E or PLA2G3 or PLA2G5 or PLA2G2A or PLA2G2F or PLA2G12A
- Formation of 1-Linoleoylglycerophosphocholine (Delta 9, 12) by Phospholipase A2 (PCHOLLINL_HSPLA2): phosphatidylcholine(1+) + H2O => 1-(9Z,12Z)-octadecadienoyl-sn-glycero-3-phosphocholine + R total 2 position [cytoplasm]. Genes: PLA2G6 or PLA2G4A or PLA2G4B or PLA2G4E or PLA2G3 or PLA2G5 or PLA2G2A or PLA2G2F or PLA2G12A
- Formation of 1-Myristoylglycerophosphocholine by Phospholipase A2 (PCHOLMYR_HSPLA2): phosphatidylcholine(1+) + H2O => 1-tetradecanoyl-sn-glycero-3-phosphocholine + R total 2 position [cytoplasm]. Genes: PLA2G6 or PLA2G4A or PLA2G4B or PLA2G4E or PLA2G3 or PLA2G5 or PLA2G2A or PLA2G2F or PLA2G12A
- Formation of 1-Pentadecanoylglycerophosphocholine, Sn1-Lpc (15:0) by Phospholipase A2 (PCHOLN15_HSPLA2): phosphatidylcholine(1+) + H2O => 1-pentadecanoyl-sn-glycero-3-phosphocholine + R total 2 position [cytoplasm]. Genes: PLA2G6 or PLA2G4A or PLA2G4B or PLA2G4E or PLA2G3 or PLA2G5 or PLA2G2A or PLA2G2F or PLA2G12A
- Formation of 1-Octadeca-Trienoylglycerophosphocholine, Sn1-Lpc (18:3, Delta 6, 9, 12) by Phospholipase A2 (PCHOLN1836_HSPLA2): phosphatidylcholine(1+) + H2O => R total 2 position + 1-Octadeca-Trienoylglycerophosphocholine, Sn1-Lpc (18:3, Delta 6, 9, 12) [cytoplasm]. Genes: PLA2G6 or PLA2G4A or PLA2G4B or PLA2G4E or PLA2G3 or PLA2G5 or PLA2G2A or PLA2G2F or PLA2G12A
- Formation of 1-Octadeca-Trienoylglycerophosphocholine, Sn1-Lpc (18:3, Delta 9, 12, 15) by Phospholipase A2 (PCHOLN183_HSPLA2): phosphatidylcholine(1+) + H2O => R total 2 position + 1-Octadeca-Trienoylglycerophosphocholine, Sn1-Lpc (18:3, Delta 9, 12, 15) [cytoplasm]. Genes: PLA2G6 or PLA2G4A or PLA2G4B or PLA2G4E or PLA2G3 or PLA2G5 or PLA2G2A or PLA2G2F or PLA2G12A
- Formation of 1-NoNADecanoylglycerophosphocholine, Sn1-Lpc (19:0) by Phospholipase A2 (PCHOLN19_HSPLA2): phosphatidylcholine(1+) + H2O => 1-nonadecanoyl-sn-glycero-3-phosphocholine + R total 2 position [cytoplasm]. Genes: PLA2G6 or PLA2G4A or PLA2G4B or PLA2G4E or PLA2G3 or PLA2G5 or PLA2G2A or PLA2G2F or PLA2G12A
- Formation of 1-Eicosenoylglycerophosphocholine (Delta 11) , Sn1-Lpc (20:1) by Phospholipase A2 (PCHOLN201_HSPLA2): phosphatidylcholine(1+) + H2O => R total 2 position + 1-Eicosenoylglycerophosphocholine (Delta 11) ,Sn1-Lpc (20:1) [cytoplasm]. Genes: PLA2G6 or PLA2G4A or PLA2G4B or PLA2G4E or PLA2G3 or PLA2G5 or PLA2G2A or PLA2G2F or PLA2G12A
- Formation of 1-Dihomo-Linolenoylglycerophosphocholine (20:3, Delta 8, 11, 14), Lysopc A C20:3 by Phospholipase A2 (PCHOLN203_HSPLA2): phosphatidylcholine(1+) + H2O => 1-[(8Z,11Z,14Z)-icosatrienoyl]-sn-glycero-3-phosphocholine + R total 2 position [cytoplasm]. Genes: PLA2G6 or PLA2G4A or PLA2G4B or PLA2G4E or PLA2G3 or PLA2G5 or PLA2G2A or PLA2G2F or PLA2G12A
